Organism: Strongyloides venezuelensis. Proteins placed by automatic annotation (unreviewed entries).

Sub-pathway: N-formimidoyl-L-glutamate from L-histidine
Step 1 of 3: histidine ammonia-lyase (EC 4.3.1.3). Genes: A0A0K0F4M9
  L-histidine = trans-urocanate + NH4(+) [RHEA:21232]
Step 2 of 3: urocanate hydratase (EC 4.2.1.49). Genes: A0A0K0FBK5
  4-imidazolone-5-propanoate = trans-urocanate + H2O [RHEA:13101]
Step 3 of 3: imidazolonepropionase (EC 3.5.2.7). Genes: A0A0K0FHJ8
  4-imidazolone-5-propanoate + H2O = N-formimidoyl-L-glutamate [RHEA:23660]

Pathway: L-histidine degradation into L-glutamate (amino-acid degradation) in Strongyloides venezuelensis.
